Glycine cleavage in Parvimonas micra KCOM 1535 ChDC B708

Genome GCF_000800295.1 (Tissierellia); 5 of 5 orthologous groups present.

- GcvP1, Glycine cleavage system protein P (pyridoxal-binding), N-terminal domain (COG0403; EC 1.4.4.2): NW74_RS07100 (WP_029950217.1, 447 aa)
- GcvP2, Glycine cleavage system protein P (pyridoxal-binding), C-terminal domain (COG1003; EC 1.4.4.2): NW74_RS07105 (WP_041954684.1, 482 aa)
- GcvT, Glycine cleavage system protein T (aminomethyltransferase) (COG0404; EC 2.1.2.10): NW74_RS07095 (WP_029950219.1, 367 aa)
- GcvH, Glycine cleavage system protein H (lipoate-binding) (COG0509): NW74_RS02195 (WP_004832163.1, 123 aa)
- Lpd, Dihydrolipoyl dehydrogenase (COG1249; EC 1.8.1.4): NW74_RS01930 (WP_041953617.1, 466 aa), NW74_RS05160 (WP_041954253.1, 571 aa)
